One subsystem of Gut microbiome atlas model msp_0559, a genome-scale metabolic model of unclassified Lachnoclostridium (metagenomic species pangenome msp_0559): 20 reactions.
The model file names no subsystems; reactions are grouped by the subsystem or pathway that their identifiers have in BiGG, VMH, KEGG or MetaCyc, so a group may be only a fragment of its pathway.

- H2O + CELB → 2 beta-D-Glucose in the cytosol. beta-D-Glucoside glucohydrolase (EC 3.2.1.21), no gene assigned.
- H2O + CELB → 2 D-Glucose in the cytosol. 1,4-beta-D-Glucan glucohydrolase (EC 3.2.1.74, 3.2.1.21), no gene assigned.
- Maltose + Amylotriose ⇌ D-Glucose + Maltotetraose in the cytosol. Amylomaltase (maltotriose) (EC 2.4.1.25), no gene assigned.
- Maltose + Maltotetraose ⇌ D-Glucose + Maltopentaose in the cytosol. Amylomaltase (maltotetraose) (EC 2.4.1.25), no gene assigned.
- Maltose + Maltopentaose ⇌ D-Glucose + Maltohexaose in the cytosol. Amylomaltase (maltopentaose) (EC 2.4.1.25), no gene assigned.
- Phosphate + H+ + Sucrose ⇌ D-Fructose + Glucose-1-phosphate in the cytosol. Sucrose:orthophosphate alpha-D-glucosyltransferase (EC 2.4.1.7), no gene assigned.
- ATP + Glucose-1-phosphate ⇌ PPi + ADPglucose in the cytosol. ATP:alpha-D-glucose-1-phosphate adenyltransferase (EC 2.7.7.27), no gene assigned.
- CTP + Glucose-1-phosphate ⇌ PPi + CDP-glucose in the cytosol. CTP:D-glucose-1-phosphate cytidylyltransferase (EC 2.7.7.33), no gene assigned.
- Phosphate + H+ + Starch ⇌ Glucose-1-phosphate + Amylose in the cytosol. 1,4-alpha-D-Glucan:orthophosphate alpha-D-glucosyltransferase (EC 2.4.1.1), no gene assigned.
- beta-D-Glucose 1-phosphate ⇌ beta-D-Glucose 6-phosphate in the cytosol. beta-D-Glucose 1-phosphate 1,6-phosphomutase (EC 5.4.2.6), no gene assigned.
- H+ + Sucrose + Protein N-pros-phosphohistidine → 6-Phosphosucrose + Protein histidine in the cytosol. Protein-N(pai)-phosphohistidine:sugar N(pai)-phosphotransferase (EC 2.7.1.69), no gene assigned.
- H2O + 6-Phosphosucrose → D-glucose-6-phosphate + D-Fructose in the cytosol. Sucrose 6-phosphate fructohydrolase (EC 3.2.1.26), no gene assigned.
- H2O + Cyclomaltodextrin → Maltodextrin in the cytosol. Cyclomaltodextrin dextrin-hydrolase (decyclizing) (EC 3.2.1.54), no gene assigned.
- H2O + D-Glucoside → D-Glucose + ROH in the cytosol. D-Glucoside glucohydrolase (EC 3.2.1.21), no gene assigned.
- H+ + TRHL + Protein N-pros-phosphohistidine → Trehalose 6-phosphate + Protein histidine in the cytosol. rxn11965 (EC 2.7.1.69), no gene assigned.
- H2O + Trehalose 6-phosphate → D-Glucose + D-glucose-6-phosphate in the cytosol. alpha,alpha-Trehalose-6-phosphate phosphoglucohydrolase (EC 3.2.1.122, 3.2.1.93), no gene assigned.
- Starch → 4 D-Glucose + Maltose in the cytosol. 1,4-alpha-D-Glucan maltohydrolase (EC 3.2.1.2), no gene assigned.
- H2O + Maltose → 2 D-Glucose in the cytosol. alpha-D-Glucoside glucohydrolase (EC 3.2.1.20), no gene assigned.
- H+ + Maltose + Protein N-pros-phosphohistidine → maltose-6-phosphate + Protein histidine in the cytosol. Protein-N(pai)-phosphohistidine:sugar N(pai)-phosphotransferase (EC 2.7.1.69), no gene assigned.
- H2O + maltose-6-phosphate → D-Glucose + D-glucose-6-phosphate in the cytosol. Maltose-6'-phosphate 6-phosphoglucohydrolase (EC 3.2.1.122), no gene assigned.

Subsystem: Starch and sucrose metabolism